A KEGG organism pathway
Organism: Bicyclus anynana (squinting bush brown) (Eukaryotes > Animals > Insects > Lepidoptera)
Projected from a reference pathway through KEGG orthologs, so not all of it need apply to this organism.

Reaction sequence 1:
(1) Carbamoyl phosphate + L-Ornithine => L-Citrulline. Carbamoyl phosphate + L-Ornithine <=> Orthophosphate + L-Citrulline (R01398, EC 2.1.3.3). Catalysed by ornithine carbamoyltransferase: 112045412.
(2) L-Citrulline + L-Aspartate => N-(L-Arginino)succinate. ATP + L-Citrulline + L-Aspartate <=> AMP + Diphosphate + N-(L-Arginino)succinate (R01954, EC 6.3.4.5). Catalysed by argininosuccinate synthase: Ass (112054915).
(3) N-(L-Arginino)succinate => L-Arginine + Fumarate. N-(L-Arginino)succinate <=> Fumarate + L-Arginine (R01086, EC 4.3.2.1). Catalysed by argininosuccinate lyase: Argl (112050110).

Reaction sequence 2 (genes listed for only part of it):
(1) Ammonia => L-Glutamine. ATP + L-Glutamate + Ammonia <=> ADP + Orthophosphate + L-Glutamine (R00253, EC 6.3.1.2). Catalysed by glutamine synthetase: Gs2 (112042926), 112044165, 112044265, 112057697.
(2) L-Glutamine => Carbamoyl phosphate. 2 ATP + L-Glutamine + HCO3- + H2O <=> 2 ADP + Orthophosphate + L-Glutamate + Carbamoyl phosphate (R00575, EC 6.3.5.5). Catalysed by carbamoyl-phosphate synthase / aspartate carbamoyltransferase / dihydroorotase: rudimentary (112051973).
(3) Carbamoyl phosphate => L-Citrulline. Reaction R01398 (112045412), as in step 1 of reaction sequence 1.
(4) L-Citrulline => N-(L-Arginino)succinate. Reaction R01954 (Ass), as in step 2 of reaction sequence 1.
(5) N-(L-Arginino)succinate => L-Arginine. Reaction R01086 (Argl), as in step 3 of reaction sequence 1.
(6) L-Arginine => CO2 + Ammonia. Reaction R13308. No gene is listed for this step.

Further reactions:
* N-Acetylornithine => L-Ornithine. N-Acetylornithine + H2O <=> Acetate + L-Ornithine (R00669, EC 3.5.1.14). Catalysed by aminoacylase: 112044749, 112058061.
* L-Arginine => L-Ornithine + Urea. L-Arginine + H2O <=> L-Ornithine + Urea (R00551, EC 3.5.3.1). Catalysed by arginase: arg (112043352).
* L-Glutamate <=> Ammonia. L-Glutamate + NAD+ + H2O <=> 2-Oxoglutarate + Ammonia + NADH + H+ (R00243, EC 1.4.1.3). Catalysed by glutamate dehydrogenase (NAD(P)+): Gdh (112043616), 112043815.
* L-Glutamate <=> Ammonia. L-Glutamate + NADP+ + H2O <=> 2-Oxoglutarate + Ammonia + NADPH + H+ (R00248, EC 1.4.1.3). Catalysed by glutamate dehydrogenase (NAD(P)+): Gdh, 112043815.
* L-Arginine <=> L-Citrulline. 2 L-Arginine + 4 Oxygen + 3 NADPH + 3 H+ <=> 2 Nitric oxide + 2 L-Citrulline + 3 NADP+ + 4 H2O (R00557, EC 1.14.13.39). Catalysed by nitric-oxide synthase, brain: NOS1 (112048436), Nos (112048444).
* L-Glutamine => Ammonia. L-Glutamine + H2O <=> L-Glutamate + Ammonia (R00256, EC 3.5.1.2, 6.3.5.5). Catalysed by glutaminase: GLS (112051064); carbamoyl-phosphate synthase / aspartate carbamoyltransferase / dihydroorotase: rudimentary.
* 2-Oxoglutarate => L-Glutamate. L-Alanine + 2-Oxoglutarate <=> Pyruvate + L-Glutamate (R00258, EC 2.6.1.2). Catalysed by alanine transaminase: 112047475, 112047496.
* 2-Oxoglutarate => L-Glutamate. L-Aspartate + 2-Oxoglutarate <=> Oxaloacetate + L-Glutamate (R00355, EC 2.6.1.1). Catalysed by aspartate aminotransferase, cytoplasmic: Got1 (112058408); aspartate aminotransferase, mitochondrial: Got2 (112054895).

The pathway described above: Arginine biosynthesis - Bicyclus anynana (squinting bush brown)
KEGG pathway bany00220
Class: Metabolism > Amino acid metabolism

Modules complete in this genome:
* Arginine biosynthesis, ornithine => arginine (M00844)
